Glycine cleavage in Shouchella clausii DSM 8716

Genome GCF_002250115.1 (Bacilli); 5 of 5 orthologous groups present.

- GcvP1, Glycine cleavage system protein P (pyridoxal-binding), N-terminal domain (COG0403; EC 1.4.4.2): BC8716_RS15245 (WP_257251890.1, 448 aa)
  N(6)-[(R)-lipoyl]-L-lysyl-[glycine-cleavage complex H protein] + glycine + H(+) = N(6)-[(R)-S(8)-aminomethyldihydrolipoyl]-L-lysyl-[glycine-cleavage complex H protein] + CO2
- GcvP2, Glycine cleavage system protein P (pyridoxal-binding), C-terminal domain (COG1003; EC 1.4.4.2): BC8716_RS15250 (WP_094427021.1, 491 aa)
  N(6)-[(R)-lipoyl]-L-lysyl-[glycine-cleavage complex H protein] + glycine + H(+) = N(6)-[(R)-S(8)-aminomethyldihydrolipoyl]-L-lysyl-[glycine-cleavage complex H protein] + CO2
- GcvT, Glycine cleavage system protein T (aminomethyltransferase) (COG0404; EC 2.1.2.10): BC8716_RS15240 (WP_094427018.1, 367 aa)
  N(6)-[(R)-S(8)-aminomethyldihydrolipoyl]-L-lysyl-[protein] + (6S)-5,6,7,8-tetrahydrofolate = N(6)-[(R)-dihydrolipoyl]-L-lysyl-[protein] + (6R)-5,10-methylene-5,6,7,8-tetrahydrofolate + NH4(+)
- GcvH, Glycine cleavage system protein H (lipoate-binding) (COG0509): BC8716_RS12950 (WP_011247828.1, 128 aa)
- Lpd, Dihydrolipoyl dehydrogenase (COG1249; EC 1.8.1.4): BC8716_RS13720 (WP_094426521.1, 450 aa), BC8716_RS15455 (WP_094427093.1, 473 aa), BC8716_RS15930 (WP_011247260.1, 468 aa)
  N(6)-[(R)-dihydrolipoyl]-L-lysyl-[protein] + NAD(+) = N(6)-[(R)-lipoyl]-L-lysyl-[protein] + NADH + H(+)
